Organism: Oceanisphaera arctica. Proteins placed by automatic annotation (unreviewed entries).

Sub-pathway: GDP-alpha-D-mannose from alpha-D-mannose 1-phosphate (GTP route)
Step 1 of 1: mannose-1-phosphate guanylyltransferase (EC 2.7.7.13). Genes: UN63_10540 (A0A2P5TLC4)
  alpha-D-mannose 1-phosphate + GTP + H(+) = GDP-alpha-D-mannose + diphosphate [RHEA:15229]

Pathway: GDP-alpha-D-mannose biosynthesis (nucleotide-sugar biosynthesis) in Oceanisphaera arctica.
